Organism: Georgenia thermotolerans. Proteins placed by automatic annotation (unreviewed entries).

Sub-pathway: (R)-pantoate from 3-methyl-2-oxobutanoate
Step 1 of 2: 3-methyl-2-oxobutanoate hydroxymethyltransferase (EC 2.1.2.11). Genes: panB (GB883_05320, A0A7J5UT61)
  (6R)-5,10-methylene-5,6,7,8-tetrahydrofolate + 3-methyl-2-oxobutanoate + H2O = 2-dehydropantoate + (6S)-5,6,7,8-tetrahydrofolate [RHEA:11824]

Sub-pathway: beta-alanine from L-aspartate
Step 1 of 1: aspartate 1-decarboxylase (EC 4.1.1.11). Genes: panD (GB883_11940, A0A7J5UNL4)
  L-aspartate + H(+) = beta-alanine + CO2 [RHEA:19497]

Sub-pathway: (R)-pantothenate from (R)-pantoate and beta-alanine
Step 1 of 1: pantoate--beta-alanine ligase (AMP-forming) (EC 6.3.2.1). Genes: panC (GB883_11935, A0A7J5UNB8)
  (R)-pantoate + beta-alanine + ATP = (R)-pantothenate + AMP + diphosphate + H(+) [RHEA:10912]

Pathway: (R)-pantothenate biosynthesis (cofactor biosynthesis) in Georgenia thermotolerans.
